5-phospho-alpha-D-ribose 1-diphosphate biosynthesis in Marinitoga hydrogenitolerans DSM 16785

Class: Metabolic intermediate biosynthesis. Proteins placed by automatic annotation (unreviewed entries).

Sub-pathway: 5-phospho-alpha-D-ribose 1-diphosphate from D-ribose 5-phosphate (route I)
Step 1 of 1: ribose-phosphate diphosphokinase (EC 2.7.6.1). Genes: prs (SAMN02745164_00551, A0A1M4TYM4)
  D-ribose 5-phosphate + ATP = 5-phospho-alpha-D-ribose 1-diphosphate + AMP + H(+) [RHEA:15609]
